Ether lipid biosynthesis in Tetranychus urticae

Class: Glycerolipid metabolism. Proteins placed by automatic annotation (unreviewed entries).

Member: alkylglycerone-phosphate synthase (EC 2.5.1.26). Genes: 107367305 (T1KU29)
  a long chain fatty alcohol + a 1-acylglycerone 3-phosphate = a 1-O-alkylglycerone 3-phosphate + a long-chain fatty acid + H(+) [RHEA:36171]
